Pathway: alpha-Linolenic acid metabolism - Bordetella flabilis
KEGG pathway bfz00592
Organism: Bordetella flabilis (Prokaryotes > Bacteria > Betaproteobacteria > Bordetella)
Derived from the reference map by orthology, which does not show that the pathway is active here.
Class: Metabolism > Lipid metabolism

Reactions:
3-Oxo-OPC8-CoA => OPC6-CoA. OPC6-CoA + Acetyl-CoA <=> CoA + 3-Oxo-OPC8-CoA (R07891, EC 2.3.1.16). Catalysed by acetyl-CoA acyltransferase: BAU07_24930.
3-Oxo-OPC6-CoA => OPC4-CoA. OPC4-CoA + Acetyl-CoA <=> CoA + 3-Oxo-OPC6-CoA (R07895, EC 2.3.1.16). Catalysed by acetyl-CoA acyltransferase: BAU07_24930.
3-Oxo-OPC4-CoA => (+)-7-Isojasmonic acid CoA. (+)-7-Isojasmonic acid CoA + Acetyl-CoA <=> CoA + 3-Oxo-OPC4-CoA (R07899, EC 2.3.1.16). Catalysed by acetyl-CoA acyltransferase: BAU07_24930.
